(S)-3-hydroxy-3-methylglutaryl-CoA degradation in Colletotrichum simmondsii

Class: Metabolic intermediate metabolism. Proteins placed by automatic annotation (unreviewed entries).

Sub-pathway: acetoacetate from (S)-3-hydroxy-3-methylglutaryl-CoA
Step 1 of 1: hydroxymethylglutaryl-CoA lyase (EC 4.1.3.4). Genes: CSIM01_00446 (A0A135SF79), CSIM01_03110 (A0A135SLH8), CSIM01_11293 (A0A135TX34)
  (3S)-3-hydroxy-3-methylglutaryl-CoA = acetoacetate + acetyl-CoA [RHEA:24404]
